Organism: Vanilla planifolia
Source: MapMan bin assignment (PLAZA 5.0)

Genes assigned to this bin (1):
- HPP92_001900

MapMan bin: RNA processing > mRNA silencing > transacting siRNA pathway > DRB4-DRB7.1 dsRNA-binding regulator complex > component DRB4
Identifier: 16.9.1.4.1
Parent bin: RNA processing > mRNA silencing > transacting siRNA pathway > DRB4-DRB7.1 dsRNA-binding regulator complex
